One subsystem of Path2Models BMID000000142229, a genome-scale metabolic model of Marinobacter sp. BSs20148: 2 reactions and 1 gene.
The model assigns no subsystems; reactions are grouped by the KEGG pathway of their KEGG reaction, so a group may be only a fragment of its pathway. Arrows are two-way because the pipeline did not curate directions.

- H(+) + NADH(2-) + retinal <-> all-trans-retinol + NAD(+) in the intracellular. retinol:NAD+ oxidoreductase (EC 1.1.1.1, 1.1.1.105), encoded by MRBBS_0274. KEGG R02124.
- H(+) + retinal + NADPH <-> all-trans-retinol + NADP(+) in the intracellular. retinol: NADP+ oxidoreductase (EC 1.1.1.-, 1.1.1.105, 1.1.1.300), encoded by MRBBS_0274. KEGG R08379.

Subsystem: Retinol metabolism